RNA processing > mRNA silencing
Prasinoderma coloniale, MapMan bin assignment (PLAZA 5.0)

Identifier: 16.9
Parent bin: RNA processing
Child terms with annotated genes: RNA processing > mRNA silencing > miRNA pathway (4)

RNA processing > mRNA silencing > miRNA pathway (4):
PRCOL_00001638 PRCOL_00002004 PRCOL_00002552 PRCOL_00003554
